Tricarboxylic acid cycle in Sphingomonas zeae

Class: Carbohydrate metabolism. Proteins placed by automatic annotation (unreviewed entries).

Sub-pathway: succinate from succinyl-CoA (ligase route)
Step 1 of 1: succinate--CoA ligase (ADP-forming) (EC 6.2.1.5); succinate--CoA ligase (GDP-forming) (EC 6.2.1.4). Genes: sucD (HP438_08345, A0A7Y6B4R8)
  succinate + ATP + CoA = succinyl-CoA + ADP + phosphate [RHEA:17661]
  GTP + succinate + CoA = succinyl-CoA + GDP + phosphate [RHEA:22120]
Step 1 of 1: succinate--CoA ligase (ADP-forming) (EC 6.2.1.5); succinate--CoA ligase (GDP-forming) (EC 6.2.1.4); malate--CoA ligase (EC 6.2.1.9). Genes: sucC (HP438_09410, A0A7Y6B624)
  succinate + ATP + CoA = succinyl-CoA + ADP + phosphate [RHEA:17661]
  GTP + succinate + CoA = succinyl-CoA + GDP + phosphate [RHEA:22120]
  (S)-malate + ATP + CoA = (S)-malyl-CoA + ADP + phosphate [RHEA:26193]

Sub-pathway: fumarate from succinate (eukaryal route)
Step 1 of 1: succinate dehydrogenase (EC 1.3.5.1). Genes: HP438_17915 (A0A7Y6B7J4), HP438_08365 (A0A7Y6EF60)
  a quinone + succinate = fumarate + a quinol [RHEA:40523]

Sub-pathway: (S)-malate from fumarate
Step 1 of 1: fumarate hydratase (EC 4.2.1.2). Genes: fumC (HP438_15200, A0A7Y6B752)
  (S)-malate = fumarate + H2O [RHEA:12460]

Sub-pathway: oxaloacetate from (S)-malate (quinone route)
Step 1 of 1: malate dehydrogenase (quinone) (EC 1.1.5.4). Genes: mqo (HP438_02775, A0A7Y6B3Q3)
  (S)-malate + a quinone = a quinol + oxaloacetate [RHEA:46012]

Sub-pathway: isocitrate from oxaloacetate
Step 1 of 2: citrate synthase (unknown stereospecificity) (EC 2.3.3.16); citrate (Si)-synthase (EC 2.3.3.1). Genes: HP438_07265 (A0A7Y6B3J1)
  oxaloacetate + acetyl-CoA + H2O = citrate + CoA + H(+) [RHEA:16845]
Step 2 of 2: aconitate hydratase (EC 4.2.1.3); 2-methylisocitrate dehydratase (EC 4.2.1.99). Genes: acnA (HP438_15615, A0A7Y6EHV4)
  citrate = D-threo-isocitrate [RHEA:10336]
  (2S,3R)-3-hydroxybutane-1,2,3-tricarboxylate = 2-methyl-cis-aconitate + H2O [RHEA:17941]

Not placed at a step:
Other members. Genes: sdhD (HP438_17920, A0A7Y6B7I9)
